GDP-L-fucose biosynthesis via de novo pathway in Algoriella xinjiangensis

Class: Nucleotide-sugar biosynthesis. Proteins placed by automatic annotation (unreviewed entries).

Sub-pathway: GDP-L-fucose from GDP-alpha-D-mannose
Step 2 of 2: GDP-L-fucose synthase (EC 1.1.1.271). Genes: fcl (SAMN05421738_105101, A0A1I4VF31)
  GDP-beta-L-fucose + NADP(+) = GDP-4-dehydro-alpha-D-rhamnose + NADPH + H(+) [RHEA:18885]
